A KEGG organism pathway
Organism: Allocoprobacillus halotolerans (Prokaryotes > Bacteria > other Bacillota > Allocoprobacillus)
The steps and any description are KEGG's general ones. This genome's genes are matched to them by orthology.

[Interactions and regulation (reference wiring, genes placed by orthology)]
* Orthophosphate is linked to the complex of pstA + pstC + NMU03_03610 [pstS]/NMU03_05410 [pstS] (relation type not given).
* Teichoic acid is linked to the complex of NMU03_11645 [tagH] + NMU03_11640 [tagG] (relation type not given).
* Spermidine/Putrescine is linked to the complex of NMU03_06820 [potA] + NMU03_06830 [potD] (relation type not given).
* Lipoprotein is linked to NMU03_12145 [lolC_E_F] (relation type not given).
* Bacitracin is linked to the complex of NMU03_07755 [bceA] + NMU03_07760 [bceB] (relation type not given).
* L-Arginine/L-Lysine/L-Histidine is linked to the complex of NMU03_13515 [artP] + NMU03_13525 [artR] (relation type not given).
* Maltose/Maltodextrin is linked to ugpC (relation type not given).
* Galactose oligosaccharide/Cyclomaltodextrin/Maltodextrin is linked to ugpC (relation type not given).
* L-Lysine is linked to the complex of NMU03_02280 [lysY] + NMU03_02290 [lysX1] (relation type not given).
* L-Valine/L-Leucine/L-Isoleucine is linked to the complex of NMU03_15090 [livF] + NMU03_15095 [livG] + NMU03_15100 [livM] + NMU03_15110 [livH] + NMU03_15115 [livK] (relation type not given).
* Bacitracin is linked to the complex of NMU03_03710 [braD] + NMU03_03695 [braE] (relation type not given).
* Melibiose/Raffinose/Isomaltotriose is linked to ugpC (relation type not given).
* Mannitol/D-Sorbitol is linked to ugpC (relation type not given).
* D-Methionine is linked to the complex of NMU03_10995 [metN] + NMU03_11000 [metI] + NMU03_11005 [metQ] (relation type not given).
* Sucrose/Maltose/alpha,alpha-Trehalose is linked to ugpC (relation type not given).
* Oligopeptide is linked to the complex of NMU03_04220 [oppF] + NMU03_04110 [oppD]/NMU03_04225 [oppD] + NMU03_04115 [oppC]/NMU03_04230 [oppC] + NMU03_04120 [oppB]/NMU03_04235 [oppB] + NMU03_04125 [oppA]/NMU03_04240 [oppA] (relation type not given).
* N-Acetyl-D-glucosamine is linked to the complex of NMU03_15465 [ngcG] + NMU03_15470 [ngcF] + NMU03_15475 [ngcE] (relation type not given).
* Cellobiose is linked to ugpC (relation type not given).
* alpha-1,5-L-Arabinobiose/alpha-1,5-L-Arabinotriose/alpha-1,5-L-Arabinotetraose is linked to ugpC (relation type not given).
* Chitobiose is linked to ugpC (relation type not given).
* D-Glucose/D-Mannose is linked to ugpC (relation type not given).
* Adenosine/Inosine/Uridine is linked to the complex of NMU03_14450 [bmpA] + NMU03_14430 [nupC] + NMU03_14440 [nupA] + NMU03_14435 [nupB] (relation type not given).
* Biotin is linked to NMU03_08570 [bioY] (relation type not given).
* Biotin is linked to the complex of NMU03_09610 [ecfT] + NMU03_08570 [bioY] + NMU03_09605 [ecfA2] (relation type not given).

[Genes]
* NMU03_06830: extracellular solute-binding protein [K11069]
* NMU03_06820: ABC transporter ATP-binding protein [K11072; EC 7.6.2.11]
* ugpC (NMU03_15455): sn-glycerol-3-phosphate ABC transporter ATP-binding protein UgpC [K10112; EC 7.5.2.-]
* NMU03_15475: carbohydrate ABC transporter substrate-binding protein [K10200]
* NMU03_15470: sugar ABC transporter permease [K10201]
* NMU03_15465: carbohydrate ABC transporter permease [K10202]
* NMU03_14450: BMP family ABC transporter substrate-binding protein [K07335]
* NMU03_14435: ABC transporter permease [K23535]
* NMU03_14430: ABC transporter permease [K23536]
* NMU03_14440: ABC transporter ATP-binding protein [K23537]
* NMU03_08660: hypothetical protein [K06726; EC 5.4.99.62]
* NMU03_16080: hypothetical protein [K06726; EC 5.4.99.62]
* NMU03_03610: phosphate ABC transporter substrate-binding protein [K02040]
* NMU03_05410: phosphate ABC transporter substrate-binding protein [K02040]
* pstC (NMU03_05405): phosphate ABC transporter permease subunit PstC [K02037]
* pstA (NMU03_05400): phosphate ABC transporter permease PstA [K02038]
* NMU03_13515: ABC transporter substrate-binding protein [K23059]
* NMU03_13525: amino acid ABC transporter ATP-binding protein [K23060; EC 7.4.2.1]
* NMU03_02290: transporter substrate-binding domain-containing protein [K17073]
* NMU03_02280: amino acid ABC transporter ATP-binding protein [K17076]
* NMU03_15115: ABC transporter substrate-binding protein [K01999]
* NMU03_15110: branched-chain amino acid ABC transporter permease [K01997]
* NMU03_15100: branched-chain amino acid ABC transporter permease [K01998]
* NMU03_15095: ABC transporter ATP-binding protein [K01995]
* NMU03_15090: ABC transporter ATP-binding protein [K01996]
* NMU03_11005: MetQ/NlpA family ABC transporter substrate-binding protein [K02073]
* NMU03_11000: ABC transporter permease [K02072]
* NMU03_10995: ATP-binding cassette domain-containing protein [K02071]
* NMU03_04125: peptide ABC transporter substrate-binding protein [K15580]
* NMU03_04240: peptide ABC transporter substrate-binding protein [K15580]
* NMU03_04120: ABC transporter permease [K15581]
* NMU03_04235: ABC transporter permease [K15581]
* NMU03_04115: ABC transporter permease [K15582]
* NMU03_04230: ABC transporter permease [K15582]
* NMU03_04110: ABC transporter ATP-binding protein [K15583]
* NMU03_04225: ABC transporter ATP-binding protein [K15583]
* NMU03_04220: ATP-binding cassette domain-containing protein [K10823]
* NMU03_08570: biotin transporter BioY [K03523]
* NMU03_09610: energy-coupling factor transporter transmembrane protein EcfT [K16785]
* NMU03_09605: energy-coupling factor transporter ATPase [K16787; EC 7.-.-.-]
* NMU03_16565: hypothetical protein [K11051]
* NMU03_16570: ABC transporter ATP-binding protein [K11050]
* NMU03_11640: ABC transporter permease [K09692]
* NMU03_11645: ATP-binding cassette domain-containing protein [K09693; EC 7.5.2.4]
* NMU03_07760: ABC transporter permease [K11632]
* NMU03_07755: ABC transporter ATP-binding protein [K11631]
* NMU03_12145: hypothetical protein [K09808]
* NMU03_03695: hypothetical protein [K19084]
* NMU03_03710: ABC transporter ATP-binding protein [K19083]
* ftsE (NMU03_08775): cell division ATP-binding protein FtsE [K09812]
* NMU03_05525: ABC transporter ATP-binding protein/permease [K14698; EC 7.-.-.-]
* NMU03_05520: ABC transporter ATP-binding protein/permease [K14699; EC 7.-.-.-]
* NMU03_09650: ATP-binding cassette domain-containing protein [K14699; EC 7.-.-.-]
* NMU03_10215: ABC transporter ATP-binding protein/permease [K18887]
* NMU03_11520: ABC transporter ATP-binding protein/permease [K18887]
* NMU03_03405: ABC transporter transmembrane domain-containing protein [K18887]
* NMU03_05565: ABC transporter ATP-binding protein/permease [K18888]
* NMU03_10210: ABC transporter ATP-binding protein/permease [K18888]
* NMU03_11475: ABC transporter ATP-binding protein/permease [K18888]
* NMU03_12605: ABC transporter ATP-binding protein/permease [K18888]
* NMU03_01730: cysteine peptidase family C39 domain-containing protein [K20344]

This pathway is ABC transporters - Allocoprobacillus halotolerans.
KEGG pathway ahq02010
Class: Environmental Information Processing > Membrane transport
